pyrimidine deoxyribonucleotides de novo biosynthesis II

Organism: Anacardium occidentale
Source: CashewCyc enzyme list, placed on PMN pathways by enzyme name (computationally predicted pathway/genome database)

Reaction steps:
1. formate + CTP + H+ => dCTP + CO2 + H2O (EC 1.1.98.6; RXN0-723)
   no enzyme is linked to this step in the database
2. H+ + H2O + dCTP => ammonium + dUTP (EC 3.5.4.13; DCTP-DEAM-RXN)
   no enzyme is linked to this step in the database
3. formate + UTP + H+ => dUTP + CO2 + H2O (EC 1.1.98.6; RXN0-724)
   no enzyme is linked to this step in the database
4. dUTP + H2O => H+ + dUMP + diphosphate (EC 3.6.1.23, 3.6.1.9; DUTP-PYROP-RXN)
   enzyme: dUTP diphosphatase, encoded by Anaoc.0008s0353, Anaoc.0009s0383, Anaoc.0012s0818
   follows step 2
5. a 5,10-methylenetetrahydrofolate + dUMP => dTMP + a 7,8-dihydrofolate (EC 2.1.1.45; THYMIDYLATESYN-RXN)
   enzyme: thymidylate synthase, encoded by Anaoc.0601s0009, Anaoc.0003s1577, Anaoc.0011s0540
6. ATP + dTMP => ADP + dTDP (EC 2.7.4.12, 2.7.4.13, 2.7.4.9; DTMPKI-RXN)
   enzyme: dTMP kinase, encoded by Anaoc.0014s0850, Anaoc.0006s0456, Anaoc.0674s0010
7. ATP + dTDP => ADP + dTTP (EC 2.7.4.6; DTDPKIN-RXN)
   no enzyme is linked to this step in the database

Genes (9): Anaoc.0008s0353, Anaoc.0009s0383, Anaoc.0012s0818, Anaoc.0601s0009, Anaoc.0003s1577, Anaoc.0011s0540, Anaoc.0014s0850, Anaoc.0006s0456, Anaoc.0674s0010

Identifier: PWY-7187
Pathway class: Pyrimidine Deoxyribonucleotide De Novo Biosynthesis
Part of: superpathway of pyrimidine deoxyribonucleotides de novo biosynthesis (E. coli)
Linked pathways: dCTP -> pyrimidine deoxyribonucleotides de novo biosynthesis I
Evidence in the reference record: experimental
